Pathway: Acarbose and validamycin biosynthesis - Latilactobacillus curvatus
KEGG pathway lcv00525
Organism: Latilactobacillus curvatus (Prokaryotes > Bacteria > Bacilli > Latilactobacillus)
Projected from a reference pathway through KEGG orthologs, so not all of it need apply to this organism.
Class: Metabolism > Biosynthesis of other secondary metabolites

Reactions:
D-Glucose 1-phosphate => dTDP-glucose. dTTP + D-Glucose 1-phosphate <=> Diphosphate + dTDP-glucose (R02328, EC 2.7.7.24). Catalysed by glucose-1-phosphate thymidylyltransferase: FBA2_07950.
dTDP-glucose => dTDP-4-oxo-6-deoxy-D-glucose. dTDP-glucose <=> dTDP-4-oxo-6-deoxy-D-glucose + H2O (R06513, EC 4.2.1.46). Catalysed by dTDP-glucose 4,6-dehydratase: FBA2_08305, FBA2_07940.
